Riboflavin biosynthesis in Melghirimyces algeriensis

Class: Cofactor biosynthesis. Proteins placed by automatic annotation (unreviewed entries).

Sub-pathway: 2-hydroxy-3-oxobutyl phosphate from D-ribulose 5-phosphate
Step 1 of 1: 3,4-dihydroxy-2-butanone-4-phosphate synthase (EC 4.1.99.12); GTP cyclohydrolase II (EC 3.5.4.25). Genes: ribBA (SAMN06264849_101501, A0A521B276)
  D-ribulose 5-phosphate = (2S)-2-hydroxy-3-oxobutyl phosphate + formate + H(+) [RHEA:18457]
  GTP + 4 H2O = 2,5-diamino-6-hydroxy-4-(5-phosphoribosylamino)-pyrimidine + formate + 2 phosphate + 3 H(+) [RHEA:23704]

Sub-pathway: 5-amino-6-(D-ribitylamino)uracil from GTP
Step 2 of 4: diaminohydroxyphosphoribosylaminopyrimidine deaminase (EC 3.5.4.26); 5-amino-6-(5-phosphoribosylamino)uracil reductase (EC 1.1.1.193). Genes: SAMN06264849_101499 (A0A521B263)
  2,5-diamino-6-hydroxy-4-(5-phosphoribosylamino)-pyrimidine + H2O + H(+) = 5-amino-6-(5-phospho-D-ribosylamino)uracil + NH4(+) [RHEA:21868]
  5-amino-6-(5-phospho-D-ribitylamino)uracil + NADP(+) = 5-amino-6-(5-phospho-D-ribosylamino)uracil + NADPH + H(+) [RHEA:17845]

Sub-pathway: riboflavin from 2-hydroxy-3-oxobutyl phosphate and 5-amino-6-(D-ribitylamino)uracil
Step 1 of 2: 6,7-dimethyl-8-ribityllumazine synthase (EC 2.5.1.78). Genes: ribH (SAMN06264849_101502, A0A521B363)
  (2S)-2-hydroxy-3-oxobutyl phosphate + 5-amino-6-(D-ribitylamino)uracil = 6,7-dimethyl-8-(1-D-ribityl)lumazine + phosphate + 2 H2O + H(+) [RHEA:26152]
